Purine nucleoside salvage in Malurus cyaneus samueli

Class: Purine metabolism. Proteins placed by automatic annotation (unreviewed entries).

Member: purine-nucleoside phosphorylase (EC 2.4.2.1). Genes: ENSMCSG00000004012.1 (A0A8C5X293)
  guanosine + phosphate = alpha-D-ribose 1-phosphate + guanine [RHEA:13233]
  inosine + phosphate = alpha-D-ribose 1-phosphate + hypoxanthine [RHEA:27646]
  2'-deoxyinosine + phosphate = 2-deoxy-alpha-D-ribose 1-phosphate + hypoxanthine [RHEA:27750]
  2'-deoxyguanosine + phosphate = 2-deoxy-alpha-D-ribose 1-phosphate + guanine [RHEA:27738]
Member: purine-nucleoside phosphorylase (EC 2.4.2.1). Genes: ENSMCSG00000005212.1 (A0A8C5X327)
  inosine + phosphate = alpha-D-ribose 1-phosphate + hypoxanthine [RHEA:27646]
  guanosine + phosphate = alpha-D-ribose 1-phosphate + guanine [RHEA:13233]
  2'-deoxyinosine + phosphate = 2-deoxy-alpha-D-ribose 1-phosphate + hypoxanthine [RHEA:27750]
  2'-deoxyguanosine + phosphate = 2-deoxy-alpha-D-ribose 1-phosphate + guanine [RHEA:27738]
